One subsystem of Psychrobacter_glaciei_A18_bc62_testmultiplegenomes (TheMEMOLab/SalmonMicrobialGenomeAtlas_SMGA), a genome-scale metabolic model of Psychrobacter glaciei: 11 reactions and 17 genes.
The model file names no subsystems; reactions are grouped by the subsystem or pathway that their identifiers have in BiGG, VMH, KEGG or MetaCyc, so a group may be only a fragment of its pathway.

1. acetyl CoA propanoyl CoA 2 C acetyltransferase, EC 2.3.1.16, 2.3.1.9
   Acetyl-CoA + Propanoyl-CoA <-> CoA + 2-Methyl-3-acetoacetyl-CoA  (cytosol)
   Genes: Psychrobacter_glaciei_A18_bc62__testmultiplegenomes.RAST.CDS.2349 or Psychrobacter_glaciei_A18_bc62__testmultiplegenomes.RAST.CDS.903 or Psychrobacter_glaciei_A18_bc62__testmultiplegenomes.RAST.CDS.42 or Psychrobacter_glaciei_A18_bc62__testmultiplegenomes.RAST.CDS.749

2. 2S 3S 3 hydroxy 2 methylbutanoyl CoA NAD plus oxidoreductase, EC 1.1.1.178, 1.1.1.35
   NAD+ + (S)-3-Hydroxy-2-methylbutyryl-CoA <-> H+ + NADH + 2-Methyl-3-acetoacetyl-CoA  (cytosol)
   Genes: (Psychrobacter_glaciei_A18_bc62__testmultiplegenomes.RAST.CDS.1494 or Psychrobacter_glaciei_A18_bc62__testmultiplegenomes.RAST.CDS.750 or Psychrobacter_glaciei_A18_bc62__testmultiplegenomes.RAST.CDS.41 or Psychrobacter_glaciei_A18_bc62__testmultiplegenomes.RAST.CDS.1216) and Psychrobacter_glaciei_A18_bc62__testmultiplegenomes.RAST.CDS.750

3. L Leucine 2 oxoglutarate aminotransferase, EC 2.6.1.42, 2.6.1.6, 2.6.1.67
   2-Oxoglutarate + L-Leucine <-> L-Glutamate + 4-Methyl-2-oxopentanoate  (cytosol)
   Genes: Psychrobacter_glaciei_A18_bc62__testmultiplegenomes.RAST.CDS.1367

4. L Valine 2 oxoglutarate aminotransferase, EC 2.6.1.42, 2.6.1.6
   2-Oxoglutarate + L-Valine <-> L-Glutamate + 3-Methyl-2-oxobutanoate  (cytosol)
   Genes: Psychrobacter_glaciei_A18_bc62__testmultiplegenomes.RAST.CDS.1367

5. L Isoleucine 2 oxoglutarate aminotransferase, EC 2.6.1.42
   2-Oxoglutarate + L-Isoleucine <-> L-Glutamate + (S)-3-Methyl-2-oxopentanoate  (cytosol)
   Genes: Psychrobacter_glaciei_A18_bc62__testmultiplegenomes.RAST.CDS.1367

6. S 3 Hydroxy 3 methylglutaryl CoA hydro lyase trans 3 methylglutaconyl CoA forming, EC 4.2.1.18
   Hydroxymethylglutaryl CoA <-> H2O + 3-Methylglutaconyl-CoA  (cytosol)
   Genes: Psychrobacter_glaciei_A18_bc62__testmultiplegenomes.RAST.CDS.2272

7. 3 methylbutanoyl CoA acceptor 2 3 oxidoreductase, EC 1.3.8.4, 1.3.99.10, 1.3.99.3
   FADH2 + 3-Methylbut-2-enoyl-CoA -> H+ + FAD + Isovaleryl-CoA  (cytosol)
   Genes: Psychrobacter_glaciei_A18_bc62__testmultiplegenomes.RAST.CDS.2269

8. 3 Methylcrotonoyl CoA carbon dioxide ligase ADP forming, EC 6.4.1.4
   ATP + Bicarbonate + 3-Methylbut-2-enoyl-CoA -> H+ + ADP + Phosphate + 3-Methylglutaconyl-CoA  (cytosol)
   Genes: Psychrobacter_glaciei_A18_bc62__testmultiplegenomes.RAST.CDS.2271 or Psychrobacter_glaciei_A18_bc62__testmultiplegenomes.RAST.CDS.2273

9. 2S 3S 3 Hydroxy 2 methylbutanoyl CoA hydro liase, EC 4.2.1.17
   (S)-3-Hydroxy-2-methylbutyryl-CoA <-> H2O + Trans-2-Methylbut-2-enoyl-CoA  (cytosol)
   Genes: Psychrobacter_glaciei_A18_bc62__testmultiplegenomes.RAST.CDS.750 or (Psychrobacter_glaciei_A18_bc62__testmultiplegenomes.RAST.CDS.2725 or Psychrobacter_glaciei_A18_bc62__testmultiplegenomes.RAST.CDS.41 or Psychrobacter_glaciei_A18_bc62__testmultiplegenomes.RAST.CDS.2217 or Psychrobacter_glaciei_A18_bc62__testmultiplegenomes.RAST.CDS.1494 or Psychrobacter_glaciei_A18_bc62__testmultiplegenomes.RAST.CDS.1666)

10. S 3 Hydroxyisobutyryl CoA hydro lyase, EC 4.2.1.17
   H2O + 2-Methylprop-2-enoyl-CoA <-> (S)-3-Hydroxyisobutyryl-CoA  (cytosol)
   Genes: Psychrobacter_glaciei_A18_bc62__testmultiplegenomes.RAST.CDS.1494 or Psychrobacter_glaciei_A18_bc62__testmultiplegenomes.RAST.CDS.1666 or Psychrobacter_glaciei_A18_bc62__testmultiplegenomes.RAST.CDS.2217 or Psychrobacter_glaciei_A18_bc62__testmultiplegenomes.RAST.CDS.41 or Psychrobacter_glaciei_A18_bc62__testmultiplegenomes.RAST.CDS.2725

11. S 3 Hydroxyisobutyryl CoA hydrolase, EC 3.1.2.4
   H2O + (S)-3-Hydroxyisobutyryl-CoA -> H+ + CoA + 3-Hydroxy-2-methylpropanoate  (cytosol)
   Genes: Psychrobacter_glaciei_A18_bc62__testmultiplegenomes.RAST.CDS.1441

Subsystem: Valine, leucine and isoleucine degradation